CDP-diacylglycerol biosynthesis in Orientia tsutsugamushi str. Gilliam

Class: Phospholipid metabolism. Proteins placed by automatic annotation (unreviewed entries).

Sub-pathway: CDP-diacylglycerol from sn-glycerol 3-phosphate
Step 3 of 3: phosphatidate cytidylyltransferase (EC 2.7.7.41). Genes: cdsA (GILLIAM_00573, A0A0F3MEL9)
  a 1,2-diacyl-sn-glycero-3-phosphate + CTP + H(+) = a CDP-1,2-diacyl-sn-glycerol + diphosphate [RHEA:16229]
